Galactose degradation II

Organism: Erythranthe guttata
Source: Plant Reactome R-MGU-1119452; GO: beta-D-galactose catabolic process via UDP-galactose, Leloir pathway (GO:0033499)

Inferred computationally, by protein orthology, from the curated rice pathway; names of forms and residue numbers follow that pathway's proteins.

Part of: Carbohydrate metabolism

Steps, following the curated links (steps without a link are placed after those that make their inputs), forming a cycle whose starting point here is arbitrary:

(1) UTP--glucose-1-phosphate uridylyltransferase
Equation: PPi + UDP-Glc => G1P + UTP
Compartment: cytosol
Enzyme or catalyst: Migut.K00740.1, UTP:glucose-1-phosphate uridylyltransferase activity (EC 2.7.7.9)
Where:
  UDP-Glc = UDP-alpha-D-glucose(2-)
  G1P = alpha-D-glucose 1-phosphate(2-)
Follows, from another pathway: Phosphoglucomutase (in Starch biosynthesis)
Next: step 3, step 2
Leads on, in another pathway, to: Phosphoglucomutase (in Starch biosynthesis); Sucrose-phosphate synthase (in Sucrose biosynthesis)

(2) UDP-glucose 4-epimerase
Equation: UDP-Gal => UDP-Glc
Compartment: cytosol
Enzyme or catalyst: UDP-glucose 4-epimerase, UDP-glucose 4-epimerase activity (EC 5.1.3.2)
Where:
  UDP-Gal = UDP-alpha-D-galactose(2-)
  UDP-glucose 4-epimerase = any of Migut.E01129.1, Migut.A00632.1
Next: step 3, step 1, step 4

(3) Sucrose synthase
Equation: Fru + UDP-Glc => Suc + UDP
Compartment: cytosol
Enzyme or catalyst: Migut.J00882.1, sucrose synthase activity (EC 2.4.1.13)
Where:
  Fru = D-fructose
  Suc = sucrose
Next: step 1

(4) UDP-glucose 6-dehydrogenase
Equation: UDP-Glc + H2O + 2 NAD+ => UDP-GlcA + 2 NADH
Compartment: cytosol
Enzyme or catalyst: Homologues of UDP-glucose 6-dehydrogenase (LOC_OS12G25690.1), UDP-glucose 6-dehydrogenase activity (EC 1.1.1.22)
Where:
  UDP-GlcA = UDP-alpha-D-glucuronate(3-)
  Homologues of UDP-glucose 6-dehydrogenase (LOC_OS12G25690.1) = any of Migut.H00642.1, Migut.K01285.1
Leads on, in another pathway, to: UDP-glucuronate decarboxylase (in UDP-D-xylose biosynthesis)

(5) Galactokinase
Equation: ATP + Gal => Gal1P + ADP
Compartment: cytosol
Enzyme or catalyst: Migut.N00033.1, galactokinase activity (EC 2.7.1.6)
Where:
  Gal = aldehydo-D-galactose
  Gal1P = alpha-D-galactose 1-phosphate

Genes (7): Migut.A00632.1, Migut.E01129.1, Migut.H00642.1, Migut.J00882.1, Migut.K00740.1, Migut.K01285.1, Migut.N00033.1